A KEGG organism pathway
Organism: Natrarchaeobaculum aegyptiacum (Prokaryotes > Archaea > Methanobacteriota > Natrarchaeobaculum)
Projected from a reference pathway through KEGG orthologs, so not all of it need apply to this organism.

Reaction sequence 1
1) Propanoyl-CoA => (S)-Methylmalonyl-CoA. ATP + Propanoyl-CoA + HCO3- <=> ADP + Orthophosphate + (S)-Methylmalonyl-CoA (R01859, EC 6.4.1.3). Catalysed by acetyl-CoA/propionyl-CoA/long-chain acyl-CoA carboxylase, biotin carboxylase, biotin carboxyl carrier protein: B1756_00350; acetyl-CoA/propionyl-CoA carboxylase carboxyl transferase subunit: B1756_00360; acetyl-CoA/propionyl-CoA carboxylase, PccX subunit: B1756_00355.
2) (S)-Methylmalonyl-CoA <=> (R)-Methylmalonyl-CoA. (R)-Methylmalonyl-CoA <=> (S)-Methylmalonyl-CoA (R02765, EC 5.1.99.1). Catalysed by methylmalonyl-CoA/ethylmalonyl-CoA epimerase: B1756_07145, B1756_14235.
3) (R)-Methylmalonyl-CoA <=> Succinyl-CoA (R00833, EC 5.4.99.2). Catalysed by methylmalonyl-CoA mutase, N-terminal domain: B1756_17335, B1756_17665; methylmalonyl-CoA mutase, C-terminal domain: B1756_15090.

Further reactions
  L-Leucine <=> 4-Methyl-2-oxopentanoate. L-Leucine + 2-Oxoglutarate <=> 4-Methyl-2-oxopentanoate + L-Glutamate (R01090, EC 2.6.1.42). Catalysed by branched-chain amino acid aminotransferase: B1756_05325, B1756_13195.
  Enzyme N6-(dihydrolipoyl)lysine => Enzyme N6-(lipoyl)lysine. Enzyme N6-(dihydrolipoyl)lysine + NAD+ <=> Enzyme N6-(lipoyl)lysine + NADH + H+ (R07618, EC 1.8.1.4). Catalysed by dihydrolipoyl dehydrogenase: B1756_09250, B1756_15615.
  3-Methylbutanoyl-CoA => 3-Methylcrotonyl-CoA. 3-Methylbutanoyl-CoA + FAD <=> 3-Methylcrotonyl-CoA + FADH2 (R04095, EC 1.3.8.7). Catalysed by acyl-CoA dehydrogenase: B1756_11445, B1756_11345, B1756_01625, B1756_13445, B1756_14145.
  (S)-2-Methylbutanoyl-CoA => 2-Methylbut-2-enoyl-CoA. (S)-2-Methylbutanoyl-CoA + Acceptor <=> 2-Methylbut-2-enoyl-CoA + Reduced acceptor (R03172, EC 1.3.8.7). Catalysed by acyl-CoA dehydrogenase: B1756_11445, B1756_11345, B1756_01625, B1756_13445, B1756_14145.
  2-Methylacetoacetyl-CoA => Propanoyl-CoA + Acetyl-CoA. Propanoyl-CoA + Acetyl-CoA <=> CoA + 2-Methylacetoacetyl-CoA (R00927, EC 2.3.1.16). Catalysed by acetyl-CoA acyltransferase: B1756_09100, B1756_12805, B1756_13610, B1756_14160.
  Acetyl-CoA <=> Acetoacetyl-CoA. 2 Acetyl-CoA <=> CoA + Acetoacetyl-CoA (R00238, EC 2.3.1.16, 2.3.1.9). Catalysed by acetyl-CoA C-acetyltransferase: B1756_02065, B1756_02365, B1756_16105, B1756_12900, B1756_01545, B1756_15495; acetyl-CoA acyltransferase: B1756_09100, B1756_12805, B1756_13610, B1756_14160.
  Acetyl-CoA + Acetoacetyl-CoA => (S)-3-Hydroxy-3-methylglutaryl-CoA. (S)-3-Hydroxy-3-methylglutaryl-CoA + CoA <=> Acetyl-CoA + H2O + Acetoacetyl-CoA (R01978, EC 2.3.3.10). Catalysed by hydroxymethylglutaryl-CoA synthase: B1756_16300, B1756_01550.
  2-Methylpropanoyl-CoA => 2-Methylprop-2-enoyl-CoA. 2-Methylpropanoyl-CoA + Acceptor <=> 2-Methylprop-2-enoyl-CoA + Reduced acceptor (R02661, EC 1.3.8.7). Catalysed by acyl-CoA dehydrogenase: B1756_11445, B1756_11345, B1756_01625, B1756_13445, B1756_14145.
  (S)-Methylmalonate semialdehyde => Methylmalonate. (S)-Methylmalonate semialdehyde + NAD+ + H2O <=> Methylmalonate + NADH + H+ (R03869, EC 1.2.1.3). Catalysed by aldehyde dehydrogenase (NAD+): B1756_15975, B1756_02610, B1756_07100, B1756_18505, B1756_14040.
  L-Valine <=> 3-Methyl-2-oxobutanoic acid. L-Valine + 2-Oxoglutarate <=> 3-Methyl-2-oxobutanoic acid + L-Glutamate (R01214, EC 2.6.1.42). Catalysed by branched-chain amino acid aminotransferase: B1756_05325, B1756_13195.
  L-Isoleucine <=> (S)-3-Methyl-2-oxopentanoic acid. L-Isoleucine + 2-Oxoglutarate <=> (S)-3-Methyl-2-oxopentanoic acid + L-Glutamate (R02199, EC 2.6.1.42). Catalysed by branched-chain amino acid aminotransferase: B1756_05325, B1756_13195.

Compounds on the reference map, across all species
Acetyl-CoA; Thiamin diphosphate; Succinyl-CoA; Propanoyl-CoA; L-Leucine; 3-Methyl-2-oxobutanoic acid; Acetoacetate; L-Valine; 4-Methyl-2-oxopentanoate; Acetoacetyl-CoA; 2-Methyl-3-oxopropanoate; (S)-3-Hydroxy-3-methylglutaryl-CoA; L-Isoleucine; 2-Methylpropanoyl-CoA; (S)-3-Methyl-2-oxopentanoic acid; (S)-Methylmalonyl-CoA; (R)-3-Amino-2-methylpropanoate; (R)-Methylmalonyl-CoA; Methylmalonate; 3-Methylbutanoyl-CoA; 3-Methylcrotonyl-CoA; 3-Methylglutaconyl-CoA; L-3-Aminoisobutanoate; 2-Methylacetoacetyl-CoA; 2-Methylbut-2-enoyl-CoA; 2-Methylprop-2-enoyl-CoA; (2S,3S)-3-Hydroxy-2-methylbutanoyl-CoA; Branched chain fatty acid; 3-Hydroxyisovaleryl-CoA; (S)-3-Hydroxyisobutyryl-CoA; (S)-3-Hydroxyisobutyrate; (S)-Methylmalonate semialdehyde; Enzyme N6-(lipoyl)lysine; Enzyme N6-(dihydrolipoyl)lysine; 3-Methyl-1-hydroxybutyl-ThPP; [Dihydrolipoyllysine-residue (2-methylpropanoyl)transferase] S-(3-methylbutanoyl)dihydrolipoyllysine; 2-Methyl-1-hydroxypropyl-ThPP; [Dihydrolipoyllysine-residue (2-methylpropanoyl)transferase] S-(2-methylpropanoyl)dihydrolipoyllysine; 2-Methyl-1-hydroxybutyl-ThPP; [Dihydrolipoyllysine-residue (2-methylpropanoyl)transferase] S-(2-methylbutanoyl)dihydrolipoyllysine; (S)-2-Methylbutanoyl-CoA; 3-Hydroxyisovalerate

The pathway described above: Valine, leucine and isoleucine degradation - Natrarchaeobaculum aegyptiacum
KEGG pathway naj00280
Class: Metabolism > Amino acid metabolism

Modules complete in this genome
  Propanoyl-CoA metabolism, propanoyl-CoA => succinyl-CoA (M00741)

Related pathways
  Citrate cycle (TCA cycle); Pyrimidine metabolism; Valine, leucine and isoleucine biosynthesis; Propanoate metabolism; Terpenoid backbone biosynthesis
